Organism: Asparagus officinalis
Source: MapMan bin assignment (PLAZA 5.0)

DNA helicase (1):
evm.TU.AsparagusV1_01.2666.V1.1

MSH4-MSH5 Holliday junction stabilizing heterodimer (2):
evm.TU.AsparagusV1_07.3797.V1.1, evm.TU.AsparagusV1_04.3309.V1.1

Transverse filament protein of synaptonemal complex (1):
evm.TU.AsparagusV1_08.2171.V1.1

SHOC1-PTD heterodimer (2):
evm.TU.AsparagusV1_04.895.V1.1, evm.TU.AsparagusV1_Unassigned.207.V1.1

Accessory protein (1):
evm.TU.AsparagusV1_04.2670.V1.1

Double Holliday junction resolving protein (1):
evm.TU.AsparagusV1_07.2330.V1.1

Pachytene checkpoint protein (1):
evm.TU.AsparagusV1_09.1622.V1.1

Accessory protein (1):
evm.TU.AsparagusV1_01.1394.V1.1

Accessory protein (1):
evm.TU.AsparagusV1_08.3097.V1.1

MapMan bin: Cell cycle organisation > mitosis and meiosis > meiotic recombination > meiotic crossover > class I interference-sensitive crossover pathway
Identifier: 13.3.5.5.1
Parent bin: Cell cycle organisation > mitosis and meiosis > meiotic recombination > meiotic crossover
Child terms with annotated genes: Cell cycle organisation > mitosis and meiosis > meiotic recombination > meiotic crossover > class I interference-sensitive crossover pathway > DNA helicase (RCK/MER3) (1); Cell cycle organisation > mitosis and meiosis > meiotic recombination > meiotic crossover > class I interference-sensitive crossover pathway > MSH4-MSH5 Holliday junction stabilizing heterodimer (2); Cell cycle organisation > mitosis and meiosis > meiotic recombination > meiotic crossover > class I interference-sensitive crossover pathway > transverse filament protein of synaptonemal complex (ZYP1/ZIP1) (1); Cell cycle organisation > mitosis and meiosis > meiotic recombination > meiotic crossover > class I interference-sensitive crossover pathway > SHOC1-PTD heterodimer (2); Cell cycle organisation > mitosis and meiosis > meiotic recombination > meiotic crossover > class I interference-sensitive crossover pathway > accessory protein (SPO22/ZIP4) (1); Cell cycle organisation > mitosis and meiosis > meiotic recombination > meiotic crossover > class I interference-sensitive crossover pathway > double Holliday junction resolving protein (MLH3) (1); Cell cycle organisation > mitosis and meiosis > meiotic recombination > meiotic crossover > class I interference-sensitive crossover pathway > pachytene checkpoint protein (PCH2/CRC1) (1); Cell cycle organisation > mitosis and meiosis > meiotic recombination > meiotic crossover > class I interference-sensitive crossover pathway > accessory protein (HEI10/ZIP3) (1); Cell cycle organisation > mitosis and meiosis > meiotic recombination > meiotic crossover > class I interference-sensitive crossover pathway > accessory protein (BVF1) (1)
